# alpha-Linolenic acid metabolism - Ammodytes marinus (lesser sand-eel)
KEGG pathway ammm00592
Organism: Ammodytes marinus (lesser sand-eel)
Projected from a reference pathway through KEGG orthologs, so not all of it need apply to this organism.
Only part of this genome's gene assignments is listed here.
Class: Metabolism > Lipid metabolism

Reactions:
  OPC8-CoA => trans-2-Enoyl-OPC8-CoA. OPC8-CoA + FAD <=> trans-2-Enoyl-OPC8-CoA + FADH2 (R07888, EC 1.3.3.6). Catalysed by acyl-CoA oxidase: acox1 (307251956), acox3 (307268964).
  OPC6-CoA => trans-2-Enoyl-OPC6-CoA. OPC6-CoA + FAD <=> trans-2-Enoyl-OPC6-CoA + FADH2 (R07892, EC 1.3.3.6). Catalysed by acyl-CoA oxidase: acox1, acox3.
  OPC4-CoA => trans-2-Enoyl-OPC4-CoA. OPC4-CoA + FAD <=> trans-2-Enoyl-OPC4-CoA + FADH2 (R07896, EC 1.3.3.6). Catalysed by acyl-CoA oxidase: acox1, acox3.
  Phosphatidylcholine => (9Z,12Z,15Z)-Octadecatrienoic acid. Phosphatidylcholine + H2O <=> 1-Acyl-sn-glycero-3-phosphocholine + (9Z,12Z,15Z)-Octadecatrienoic acid (R07859, EC 3.1.1.4). Catalysed by secretory phospholipase A2: LOC307251362 (307251362), pla2g12a (307251784), pla2g10 (307262451); cytosolic phospholipase A2: LOC307254083 (307254083); calcium-independent phospholipase A2: pla2g6 (307251630).
